Pathway: p53 signaling pathway - Cariama cristata (Red-legged seriema)
KEGG pathway ccri04115
Organism: Cariama cristata (Red-legged seriema) (Eukaryotes > Animals > Birds > Cariamiformes)
Genes are placed on KEGG's reference pathway by orthology. The organism may not use every step.
Class: Cellular Processes > Cell growth and death

p53 activation is induced by a number of stress signals, including DNA damage, oxidative stress and activated oncogenes. The p53 protein is employed as a transcriptional activator of p53-regulated genes. This results in three major outputs; cell cycle arrest, cellular senescence or apoptosis. Other p53-regulated gene functions communicate with adjacent cells, repair the damaged DNA or set up positive and negative feedback loops that enhance or attenuate the functions of the p53 protein and integrate these stress responses with other signal transduction pathways.

## Interactions and regulation (reference wiring, genes placed by orthology)
- 104160286 [CDKN1A]/104166109 [CDKN1A] inhibits the complex of 104161838 [CDK6]/104163680 [CDK6] + CCND1/CCND3 and CCNE1/CCNE2.
- ATM activates CHEK2 by phosphorylation.
- GADD45G inhibits the complex of CDK1 + CCNB1/CCNB2.
- 104167180 [TNFRSF10A_B] acts indirectly on CASP8/104158038 [CASP8].
- CASP8/104158038 [CASP8] activates CASP3.
- SIAH1 acts indirectly on 104156791 [CYC]/104154915 [CYC].
- BID acts indirectly on 104156791 [CYC]/104154915 [CYC].
- MDM4 activates MDM2.
- IGFBP3 inhibits IGF1.

## Genes
- ATM (104161696): LOW QUALITY PROTEIN: serine-protein kinase ATM [K04728; EC 2.7.11.1]
- CHEK2 (104155061): serine/threonine-protein kinase Chk2 [K06641; EC 2.7.11.1]
- ATR (104160953): LOW QUALITY PROTEIN: serine/threonine-protein kinase ATR [K06640; EC 2.7.11.1]
- GORAB (104167024): LOW QUALITY PROTEIN: RAB6-interacting golgin [K19748]
- MDM2 (104168815): E3 ubiquitin-protein ligase Mdm2 isoform X1 [K06643; EC 2.3.2.27]
- MDM4 (104162689): LOW QUALITY PROTEIN: protein Mdm4 [K10127]
- 104160286: cyclin-dependent kinase inhibitor 1-like [K06625]
- 104166109: cyclin-dependent kinase inhibitor 1-like [K06625]
- CCND1 (104156601): G1/S-specific cyclin-D1 [K04503]
- CCND3 (104161835): G1/S-specific cyclin-D3 [K10152]
- 104161838: cyclin-dependent kinase 6-like [K02091; EC 2.7.11.22]
- 104163680: cyclin-dependent kinase 6 [K02091; EC 2.7.11.22]
- CCNE1 (104155667): G1/S-specific cyclin-E1 [K06626]
- CCNE2 (104155347): G1/S-specific cyclin-E2 [K06626]
- CCNB1 (104154952): G2/mitotic-specific cyclin-B1 [K05868]
- CCNB2 (104155495): G2/mitotic-specific cyclin-B2 [K21770]
- CDK1 (104164642): cyclin-dependent kinase 1 isoform X1 [K02087; EC 2.7.11.22, 2.7.11.23]
- GADD45G (104158575): growth arrest and DNA damage-inducible protein GADD45 gamma [K04402]
- GTSE1 (104157685): G2 and S phase-expressed protein 1 [K10129]
- FAS (104161391): tumor necrosis factor receptor superfamily member 6 [K04390]
- PIDD1 (104154785): p53-induced death domain-containing protein 1 [K10130]
- 104167180: tumor necrosis factor receptor superfamily member 25-like [K04722]
- 104158038: caspase-8-like [K04398; EC 3.4.22.61]
- CASP8 (104156046): caspase-8 [K04398; EC 3.4.22.61]
- BID (104167479): BH3-interacting domain death agonist [K04726]
- BCL2L1 (104158812): bcl-2-like protein 1 isoform X1 [K04570]
- TP53I3 (104159455): LOW QUALITY PROTEIN: quinone oxidoreductase PIG3 [K10133; EC 1.6.5.5]
- EI24 (104155398): etoposide-induced protein 2.4 homolog [K10134]
- SHISA5 (104163050): protein shisa-5 [K10135]
- 104156493: p53 apoptosis effector related to PMP-22-like [K10136]
- 104163363: p53 apoptosis effector related to PMP-22-like [K10136]
- ZMAT3 (104164180): zinc finger matrin-type protein 3 [K10137]
- SIAH1 (104157156): E3 ubiquitin-protein ligase SIAH1 [K04506; EC 2.3.2.27]
- 104156791: cytochrome c [K08738]
- 104154915: cytochrome c, somatic-like [K08738]
- APAF1 (104166839): apoptotic protease-activating factor 1 [K02084]
- CASP3 (104160818): caspase-3 [K02187; EC 3.4.22.56]
- AIFM2 (104160522): apoptosis-inducing factor 2 [K22745]
- IGFBP3 (104166433): insulin-like growth factor-binding protein 3 [K10138]
- IGF1 (104167799): insulin-like growth factor I [K05459]
- CD82 (104159231): CD82 antigen [K06509]
- THBS1 (104155632): thrombospondin-1 [K16857]
- SERPINB5 (104159070): serpin B5 [K10139]
- DDB2 (104167922): DNA damage-binding protein 2 isoform X1 [K10140]
- 104169054: ribonucleoside-diphosphate reductase subunit M2 [K10808; EC 1.17.4.1]
- 104159703: ribonucleoside-diphosphate reductase subunit M2 B [K10808; EC 1.17.4.1]
- SESN1 (104168902): sestrin-1 [K10141]
- 104169522: sestrin-3-like [K10141]
- SESN3 (104167830): sestrin-3 [K10141]
- 104161219: phosphatidylinositol 3,4,5-trisphosphate 3-phosphatase and dual-specificity protein phosphatase PTEN [K01110; EC 3.1.3.16, 3.1.3.48, 3.1.3.67]
- TSC2 (104161623): tuberin [K07207]
- STEAP3 (104164176): metalloreductase STEAP3 [K10142; EC 1.16.1.-]
- COP1 (104165012): E3 ubiquitin-protein ligase RFWD2 [K10143; EC 2.3.2.27]
- RCHY1 (104162580): RING finger and CHY zinc finger domain-containing protein 1 [K10144; EC 2.3.2.27]
- CCNG1 (104154460): cyclin-G1 [K10145]
- CCNG2 (104162454): cyclin-G2 [K10146]
- PPM1D (104166218): protein phosphatase 1D [K10147; EC 3.1.3.16]
- TP73 (104164677): tumor protein p73 isoform X1 [K10148]
